Roseitalea-porphyridii (paromita98/RECONSTRUCTION-OF-GENOME-SCALE-METABOLIC-MODEL): firefly bioluminescence
Organism: Roseitalea porphyridii
16 reactions and 2 genes.

- H2O + CELB → 2 beta-D-Glucose in the cytosol. cellobiose glucohydrolase (EC 3.2.1.21), encoded by NZ_CP036532_1_1730746_1729478.
- H2O + CELB → 2 D-Glucose in the cytosol. cellobiose glucohydrolase (EC 3.2.1.21), encoded by NZ_CP036532_1_1730746_1729478.
- H2O + alpha-Methyl-D-glucoside ⇌ D-Glucose + Methanol in the cytosol. beta-glucosidase (methyl-alpha-D-glucoside) (EC 3.2.1.21), encoded by NZ_CP036532_1_1730746_1729478.
- H2O + beta-Methylglucoside ⇌ D-Glucose + Methanol in the cytosol. beta-glucosidase (EC 3.2.1.21), encoded by NZ_CP036532_1_1730746_1729478.
- H2O + beta-D-Glucosyl-2-coumarinate → D-Glucose + 2-Coumarinate in the cytosol. beta-D-Glucosyl-2-coumarinate glucohydrolase (EC 3.2.1.21), encoded by NZ_CP036532_1_1730746_1729478.
- H2O + Acyl-CoA → 2 H+ + CoA + Carboxylic acid in the cytosol. Acyl-CoA hydrolase (EC 3.1.2.20), encoded by NZ_CP036532_1_3491785_3492636. KEGG R00383; MetaNetX MNXR106503.
- H2O + D-Glucoside → D-Glucose + ROH in the cytosol. D-Glucoside glucohydrolase (EC 3.2.1.21), encoded by NZ_CP036532_1_1730746_1729478.
- H2O + Cyanoglycoside → D-Glucose + Cyanohydrin in the cytosol. Cyanoglycoside glucohydrolase (EC 3.2.1.21), encoded by NZ_CP036532_1_1730746_1729478. KEGG R04949; MetaNetX MNXR109242.
- H2O + beta-Cellobiose → 2 beta-D-Glucose in the cytosol. cellobiose glucohydrolase (EC 3.2.1.21), encoded by NZ_CP036532_1_1730746_1729478.
- H2O + alpha-Cellobiose → 2 ALPHA-D-GLUCOSE in the cytosol. cellobiose glucohydrolase (EC 3.2.1.21), encoded by NZ_CP036532_1_1730746_1729478.
- H2O + Cyanoglycoside → beta-D-Glucose + Cyanohydrin in the cytosol. Cyanoglycoside glucohydrolase (EC 3.2.1.21), encoded by NZ_CP036532_1_1730746_1729478.
- H2O + Cyanoglycoside → Cyanohydrin + ALPHA-D-GLUCOSE in the cytosol. Cyanoglycoside glucohydrolase (EC 3.2.1.21), encoded by NZ_CP036532_1_1730746_1729478.
- H2O + beta-D-Glucosyl-2-coumarinate → beta-D-Glucose + 2-Coumarinate in the cytosol. beta-D-Glucosyl-2-coumarinate glucohydrolase (EC 3.2.1.21), encoded by NZ_CP036532_1_1730746_1729478.
- H2O + beta-D-Glucosyl-2-coumarinate → 2-Coumarinate + ALPHA-D-GLUCOSE in the cytosol. beta-D-Glucosyl-2-coumarinate glucohydrolase (EC 3.2.1.21), encoded by NZ_CP036532_1_1730746_1729478.
- H2O + Cellulose → beta-D-Glucose in the cytosol. 1,4-beta-D-Glucan glucohydrolase (EC 3.2.1.21), encoded by NZ_CP036532_1_1730746_1729478.
- 499 H2O + Cellulose-e0 → 500 D-Glucose in the extracellular space. Extracellular cellulose degradation (EC 3.2.1.21), encoded by NZ_CP036532_1_1730746_1729478.